A KEGG organism pathway
Organism: Amycolatopsis mongoliensis (Prokaryotes > Bacteria > Actinomycetota > Amycolatopsis)
Derived from the reference map by orthology, which does not show that the pathway is active here.

Reaction sequence 1 (genes listed for only part of it):
1. trans-Cinnamate => cis-3-(3-Carboxyethenyl)-3,5-cyclohexadiene-1,2-diol. trans-Cinnamate + Oxygen + NADH + H+ <=> cis-3-(3-Carboxyethenyl)-3,5-cyclohexadiene-1,2-diol + NAD+ (R06783, EC 1.14.12.19). Catalysed by 3-phenylpropionate/trans-cinnamate dioxygenase ferredoxin reductase component: QRX60_01565, QRX60_09300, QRX60_36045; 3-phenylpropionate/trans-cinnamate dioxygenase ferredoxin component: QRX60_19475, QRX60_21850.
2. cis-3-(3-Carboxyethenyl)-3,5-cyclohexadiene-1,2-diol => trans-2,3-Dihydroxycinnamate. Reaction R06785. No gene is listed for this step.
3. From the substrate of step 1: trans-Cinnamate => trans-3-Hydroxycinnamate. Reaction R06781. No gene is listed for this step.
4. trans-3-Hydroxycinnamate => trans-2,3-Dihydroxycinnamate. trans-3-Hydroxycinnamate + Oxygen + NADH + H+ <=> trans-2,3-Dihydroxycinnamate + H2O + NAD+ (R06787, EC 1.14.13.127). Catalysed by 3-(3-hydroxy-phenyl)propionate hydroxylase: QRX60_40485, QRX60_44840, QRX60_44990.
5. trans-2,3-Dihydroxycinnamate => 2-Hydroxy-6-ketononatrienedioate. trans-2,3-Dihydroxycinnamate + Oxygen <=> 2-Hydroxy-6-ketononatrienedioate (R06788, EC 1.13.11.16). Catalysed by 2,3-dihydroxyphenylpropionate 1,2-dioxygenase: QRX60_28945.
6. 2-Hydroxy-6-ketononatrienedioate => 2-Hydroxy-2,4-pentadienoate. 2-Hydroxy-6-ketononatrienedioate + H2O <=> 2-Hydroxy-2,4-pentadienoate + Fumarate (R06789, EC 3.7.1.14). Catalysed by 2-hydroxy-6-oxonona-2,4-dienedioate hydrolase: QRX60_28980, QRX60_32850, QRX60_49295.
7. 2-Hydroxy-2,4-pentadienoate => 4-Hydroxy-2-oxopentanoate. 2-Hydroxy-2,4-pentadienoate + H2O <=> 4-Hydroxy-2-oxopentanoate (R02601, EC 4.2.1.80). Catalysed by 2-keto-4-pentenoate hydratase: QRX60_15525, QRX60_29030.
8. 4-Hydroxy-2-oxopentanoate => Acetaldehyde. Acetaldehyde + Pyruvate <=> 4-Hydroxy-2-oxopentanoate (R00750, EC 4.1.3.39). Catalysed by 4-hydroxy 2-oxovalerate aldolase: dmpG (QRX60_29040), dmpG (QRX60_35165), QRX60_43770.
9. Acetaldehyde <=> Acetyl-CoA. Acetaldehyde + CoA + NAD+ <=> Acetyl-CoA + NADH + H+ (R00228, EC 1.2.1.10). Catalysed by acetaldehyde dehydrogenase: QRX60_29035, QRX60_35160.

Reaction sequence 2 (genes listed for only part of it):
1. Phenylacetic acid => Phenylacetyl-CoA. ATP + Phenylacetic acid + CoA <=> AMP + Diphosphate + Phenylacetyl-CoA (R02539, EC 6.2.1.30). Catalysed by phenylacetate-CoA ligase: paaK (QRX60_03005).
2. Phenylacetyl-CoA => 2-(1,2-Epoxy-1,2-dihydrophenyl)acetyl-CoA. Phenylacetyl-CoA + Oxygen + NADPH + H+ <=> 2-(1,2-Epoxy-1,2-dihydrophenyl)acetyl-CoA + H2O + NADP+ (R09838, EC 1.14.13.149). Catalysed by ring-1,2-phenylacetyl-CoA epoxidase subunit PaaA: paaA (QRX60_02990); ring-1,2-phenylacetyl-CoA epoxidase subunit PaaB: paaB (QRX60_02985); ring-1,2-phenylacetyl-CoA epoxidase subunit PaaC: paaC (QRX60_02980); ring-1,2-phenylacetyl-CoA epoxidase subunit PaaD: paaD (QRX60_02975); ring-1,2-phenylacetyl-CoA epoxidase subunit PaaE: paaE (QRX60_02970).
3. 2-(1,2-Epoxy-1,2-dihydrophenyl)acetyl-CoA <=> 2-Oxepin-2(3H)-ylideneacetyl-CoA (R09837, EC 5.3.3.18). Catalysed by 2-(1,2-epoxy-1,2-dihydrophenyl)acetyl-CoA isomerase: QRX60_05995, QRX60_16720, QRX60_31765.
4. 2-Oxepin-2(3H)-ylideneacetyl-CoA => 3-Oxo-5,6-dehydrosuberyl-CoA semialdehyde. 2-Oxepin-2(3H)-ylideneacetyl-CoA + H2O <=> 3-Oxo-5,6-dehydrosuberyl-CoA semialdehyde (R09836, EC 3.3.2.12). Catalysed by oxepin-CoA hydrolase / 3-oxo-5,6-dehydrosuberyl-CoA semialdehyde dehydrogenase: paaZ (QRX60_02995).
5. 3-Oxo-5,6-dehydrosuberyl-CoA semialdehyde => 3-Oxo-5,6-dehydrosuberyl-CoA. 3-Oxo-5,6-dehydrosuberyl-CoA semialdehyde + NADP+ + H2O <=> 3-Oxo-5,6-dehydrosuberyl-CoA + NADPH + H+ (R09820, EC 1.2.1.91). Catalysed by oxepin-CoA hydrolase / 3-oxo-5,6-dehydrosuberyl-CoA semialdehyde dehydrogenase: paaZ.
6. 3-Oxo-5,6-dehydrosuberyl-CoA => 5-Carboxy-2-pentenoyl-CoA. 3-Oxo-5,6-dehydrosuberyl-CoA + CoA <=> 5-Carboxy-2-pentenoyl-CoA + Acetyl-CoA (R09839, EC 2.3.1.223). Catalysed by 2-(1,2-epoxy-1,2-dihydrophenyl)acetyl-CoA isomerase: QRX60_05995, QRX60_16720, QRX60_31765.
7. 5-Carboxy-2-pentenoyl-CoA => (3S)-3-Hydroxyadipyl-CoA. 5-Carboxy-2-pentenoyl-CoA + H2O <=> (3S)-3-Hydroxyadipyl-CoA (R06942, EC 4.2.1.17). Catalysed by enoyl-CoA hydratase: QRX60_02770, QRX60_08530, QRX60_28420, QRX60_45365.
8. (3S)-3-Hydroxyadipyl-CoA => 3-Oxoadipyl-CoA. (3S)-3-Hydroxyadipyl-CoA + NAD+ <=> 3-Oxoadipyl-CoA + NADH + H+ (R06941, EC 1.1.1.157). Catalysed by 3-hydroxybutyryl-CoA dehydrogenase: QRX60_13385, QRX60_13865, QRX60_20750.
9. 3-Oxoadipyl-CoA => Succinyl-CoA. Reaction R00829. No gene is listed for this step.

Further reactions:
  3-(2,3-Dihydroxyphenyl)propanoate => 2-Hydroxy-6-oxonona-2,4-diene-1,9-dioate. 3-(2,3-Dihydroxyphenyl)propanoate + Oxygen <=> 2-Hydroxy-6-oxonona-2,4-diene-1,9-dioate (R04376, EC 1.13.11.16). Catalysed by 2,3-dihydroxyphenylpropionate 1,2-dioxygenase: QRX60_28945.
  2-Hydroxy-6-oxonona-2,4-diene-1,9-dioate => Succinate + 2-Hydroxy-2,4-pentadienoate. 2-Hydroxy-2,4-pentadienoate + Succinate <=> 2-Hydroxy-6-oxonona-2,4-diene-1,9-dioate + H2O (R02603, EC 3.7.1.14). Catalysed by 2-hydroxy-6-oxonona-2,4-dienedioate hydrolase: QRX60_28980, QRX60_32850, QRX60_49295.
  3-(3-Hydroxyphenyl)propanoic acid => 3-(2,3-Dihydroxyphenyl)propanoate. 3-(3-Hydroxyphenyl)propanoic acid + Oxygen + NADH + H+ <=> 3-(2,3-Dihydroxyphenyl)propanoate + H2O + NAD+ (R06786, EC 1.14.13.127). Catalysed by 3-(3-hydroxy-phenyl)propionate hydroxylase: QRX60_40485, QRX60_44840, QRX60_44990.
  Phenylpropanoate => cis-3-(Carboxy-ethyl)-3,5-cyclo-hexadiene-1,2-diol. Phenylpropanoate + Oxygen + NADH + H+ <=> cis-3-(Carboxy-ethyl)-3,5-cyclo-hexadiene-1,2-diol + NAD+ (R06782, EC 1.14.12.19). Catalysed by 3-phenylpropionate/trans-cinnamate dioxygenase ferredoxin reductase component: QRX60_01565, QRX60_09300, QRX60_36045; 3-phenylpropionate/trans-cinnamate dioxygenase ferredoxin component: QRX60_19475, QRX60_21850.
  Phenylacetyl-CoA => Phenylacetic acid. Phenylacetyl-CoA + H2O <=> Phenylacetic acid + CoA (R09840, EC 3.1.2.-). Catalysed by acyl-CoA thioesterase: paaI (QRX60_03000).
  Phenylpyruvate <=> L-Phenylalanine. L-Phenylalanine + 2-Oxoglutarate <=> Phenylpyruvate + L-Glutamate (R00694, EC 2.6.1.9). Catalysed by histidinol-phosphate aminotransferase: hisC (QRX60_09965), cobC (QRX60_23720), QRX60_25015.
  Phenylpyruvate => 2-Hydroxyphenylacetate. Phenylpyruvate + Oxygen <=> 2-Hydroxyphenylacetate + CO2 (R01372, EC 1.13.11.27). Catalysed by 4-hydroxyphenylpyruvate dioxygenase: hppD (QRX60_18895).
  Phenylacetaldehyde <=> Phenylacetic acid. Phenylacetaldehyde + NAD+ + H2O <=> Phenylacetic acid + NADH + H+ (R02536, EC 1.2.1.39). Catalysed by phenylacetaldehyde dehydrogenase: QRX60_44960.
  2-Phenylacetamide => Phenylacetic acid. 2-Phenylacetamide + H2O <=> Phenylacetic acid + Ammonia (R02540, EC 3.5.1.4). Catalysed by amidase: QRX60_05170, QRX60_09205, QRX60_18775, QRX60_30635, QRX60_33070, QRX60_42365, QRX60_45880.
  L-Phenylalanine => 2-Phenylacetamide. L-Phenylalanine + Oxygen <=> 2-Phenylacetamide + CO2 (R00698, EC 1.11.1.21). Catalysed by catalase-peroxidase: katG (QRX60_42515).
  Phenethylamine <=> Phenylacetaldehyde. Phenethylamine + Oxygen + H2O <=> Phenylacetaldehyde + Ammonia + Hydrogen peroxide (R02613, EC 1.4.3.21). Catalysed by primary-amine oxidase: QRX60_45020.

Name of this pathway: Phenylalanine metabolism - Amycolatopsis mongoliensis
KEGG pathway amog00360
Class: Metabolism > Amino acid metabolism

Modules complete in this genome:
  Trans-cinnamate degradation, trans-cinnamate => acetyl-CoA (M00545)
